Clusters of the STRING functional association network
Organism: Ophiocordyceps sp. camponotisaundersi
Each line gives the genes, then the name.

CP533_3356 (Uncharacterized protein); CP533_5642 (Uncharacterized protein); CP533_1477 (Putative aspartyl protease); CP533_1034 (Uncharacterized protein); CP533_3572 (Uncharacterized protein); CP533_1372 (SSD domain-containing protein); CP533_5355 (Uncharacterized protein); CP533_3913 (RING-type domain-containing protein); CP533_2685 (Uncharacterized protein); CP533_2320 (Putative aspartyl protease); CP533_0749 (Carboxypeptidase); CP533_1369 (Uncharacterized protein); CP533_0430 (Uncharacterized protein); CP533_0636 (Uncharacterized protein); CP533_2957 (RING-type domain-containing protein); CP533_4579 (Putative aspartyl protease); CP533_3115 (BHLH domain-containing protein); CP533_1000 (Putative aspartyl protease); CP533_3664 (RING-type domain-containing protein); CP533_4589 (Uncharacterized protein); CP533_4709 (SSD domain-containing protein); CP533_6452 (Putative aspartyl protease); CP533_3404 (Beta-galactosidase); CP533_0702 (Carboxypeptidase); CP533_0439 (Uncharacterized protein); CP533_4375 (Uncharacterized protein); CP533_6462 (Uncharacterized protein); CP533_6497 (Putative subtilisin-like protease); CP533_0608 (Putative aspartyl protease); CP533_2831 (Beta-galactosidase); CP533_2816 (Putative subtilisin-like protease); CP533_3718 (Putative subtilisin-like protease); CP533_3715 (Putative aspartyl protease); CP533_1344 (Uncharacterized protein); CP533_6139 (Uncharacterized protein); CP533_0055 (Uncharacterized protein); CP533_6032 (Peptidase_S8 domain-containing protein); CP533_2443 (Peptidase_S8 domain-containing protein); CP533_0212 (Peptidase A1 domain-containing protein); CP533_3669 (Peptidase A1 domain-containing protein); CP533_3160 (Putative subtilisin-like protease); CP533_4545 (BHLH domain-containing protein); CP533_1307 (Uncharacterized protein); CP533_2751 (Putative aspartyl protease); CP533_0716 (Putative subtilisin-like protease); CP533_0903 (Putative aspartyl protease); CP533_5425 (Peptidase_S8 domain-containing protein); CP533_0694 (Uncharacterized protein); CP533_2029 (Uncharacterized protein); CP533_5896 (RING-type domain-containing protein); CP533_1123 (Putative subtilisin-like protease); CP533_5275 (Carboxypeptidase); CP533_1588 (Putative aspartyl protease); CP533_5797 (Putative subtilisin-like protease); CP533_3543 (Uncharacterized protein); CP533_1214 (3-hydroxy-3-methylglutaryl coenzyme A reductase); CP533_2499 (Uncharacterized protein); CP533_2166 (Putative subtilisin-like protease); CP533_1217 (Putative subtilisin-like protease); CP533_1167 (Carboxypeptidase) -> Serine hydrolase activity, and Peptidase family A1 domain
CP533_3356 (Uncharacterized protein); CP533_1034 (Uncharacterized protein); CP533_1372 (SSD domain-containing protein); CP533_5355 (Uncharacterized protein); CP533_3913 (RING-type domain-containing protein); CP533_2320 (Putative aspartyl protease); CP533_1369 (Uncharacterized protein); CP533_0430 (Uncharacterized protein); CP533_2957 (RING-type domain-containing protein); CP533_4579 (Putative aspartyl protease); CP533_3115 (BHLH domain-containing protein); CP533_3664 (RING-type domain-containing protein); CP533_4589 (Uncharacterized protein); CP533_4709 (SSD domain-containing protein); CP533_4375 (Uncharacterized protein); CP533_6497 (Putative subtilisin-like protease); CP533_2816 (Putative subtilisin-like protease); CP533_3718 (Putative subtilisin-like protease); CP533_1344 (Uncharacterized protein); CP533_6139 (Uncharacterized protein); CP533_0055 (Uncharacterized protein); CP533_6032 (Peptidase_S8 domain-containing protein); CP533_2443 (Peptidase_S8 domain-containing protein); CP533_4545 (BHLH domain-containing protein); CP533_1307 (Uncharacterized protein); CP533_0716 (Putative subtilisin-like protease); CP533_5425 (Peptidase_S8 domain-containing protein); CP533_2029 (Uncharacterized protein); CP533_5896 (RING-type domain-containing protein); CP533_1123 (Putative subtilisin-like protease); CP533_3543 (Uncharacterized protein); CP533_1214 (3-hydroxy-3-methylglutaryl coenzyme A reductase); CP533_2166 (Putative subtilisin-like protease); CP533_1217 (Putative subtilisin-like protease) -> Mixed, incl. Subtilase family, and Sterol-sensing domain
CP533_3356 (Uncharacterized protein); CP533_1034 (Uncharacterized protein); CP533_5355 (Uncharacterized protein); CP533_3913 (RING-type domain-containing protein); CP533_2320 (Putative aspartyl protease); CP533_1369 (Uncharacterized protein); CP533_0430 (Uncharacterized protein); CP533_2957 (RING-type domain-containing protein); CP533_3664 (RING-type domain-containing protein); CP533_4375 (Uncharacterized protein); CP533_6497 (Putative subtilisin-like protease); CP533_2816 (Putative subtilisin-like protease); CP533_3718 (Putative subtilisin-like protease); CP533_6032 (Peptidase_S8 domain-containing protein); CP533_2443 (Peptidase_S8 domain-containing protein); CP533_0716 (Putative subtilisin-like protease); CP533_5425 (Peptidase_S8 domain-containing protein); CP533_2029 (Uncharacterized protein); CP533_5896 (RING-type domain-containing protein); CP533_1123 (Putative subtilisin-like protease); CP533_3543 (Uncharacterized protein); CP533_2166 (Putative subtilisin-like protease); CP533_1217 (Putative subtilisin-like protease) -> Subtilase family, and Dicarboxylic acid transport
CP533_3356 (Uncharacterized protein); CP533_1034 (Uncharacterized protein); CP533_5355 (Uncharacterized protein); CP533_3913 (RING-type domain-containing protein); CP533_1369 (Uncharacterized protein); CP533_2957 (RING-type domain-containing protein); CP533_3664 (RING-type domain-containing protein); CP533_4375 (Uncharacterized protein); CP533_2816 (Putative subtilisin-like protease); CP533_3718 (Putative subtilisin-like protease); CP533_6032 (Peptidase_S8 domain-containing protein); CP533_2443 (Peptidase_S8 domain-containing protein); CP533_0716 (Putative subtilisin-like protease); CP533_2029 (Uncharacterized protein); CP533_5896 (RING-type domain-containing protein); CP533_3543 (Uncharacterized protein); CP533_2166 (Putative subtilisin-like protease); CP533_1217 (Putative subtilisin-like protease) -> Subtilase family, and Malate transport
CP533_3356 (Uncharacterized protein); CP533_2957 (RING-type domain-containing protein); CP533_3664 (RING-type domain-containing protein); CP533_4375 (Uncharacterized protein); CP533_3718 (Putative subtilisin-like protease); CP533_1217 (Putative subtilisin-like protease) -> Mixed, incl. ATF6 (ATF6-alpha) activates chaperones, and Regulation of apoptotic signaling pathway
CP533_3913 (RING-type domain-containing protein); CP533_6032 (Peptidase_S8 domain-containing protein); CP533_0716 (Putative subtilisin-like protease); CP533_2029 (Uncharacterized protein); CP533_3543 (Uncharacterized protein) -> Peptidase S8, subtilisin, His-active site
CP533_1372 (SSD domain-containing protein); CP533_3115 (BHLH domain-containing protein); CP533_4589 (Uncharacterized protein); CP533_4709 (SSD domain-containing protein); CP533_4545 (BHLH domain-containing protein); CP533_1307 (Uncharacterized protein); CP533_1214 (3-hydroxy-3-methylglutaryl coenzyme A reductase) -> Sterol-sensing domain, and Helix loop helix domain
CP533_5642 (Uncharacterized protein); CP533_1477 (Putative aspartyl protease); CP533_3572 (Uncharacterized protein); CP533_0749 (Carboxypeptidase); CP533_0636 (Uncharacterized protein); CP533_1000 (Putative aspartyl protease); CP533_3404 (Beta-galactosidase); CP533_0702 (Carboxypeptidase); CP533_0439 (Uncharacterized protein); CP533_0608 (Putative aspartyl protease); CP533_2831 (Beta-galactosidase); CP533_3715 (Putative aspartyl protease); CP533_3669 (Peptidase A1 domain-containing protein); CP533_2751 (Putative aspartyl protease); CP533_0903 (Putative aspartyl protease); CP533_0694 (Uncharacterized protein); CP533_5275 (Carboxypeptidase); CP533_1588 (Putative aspartyl protease); CP533_5797 (Putative subtilisin-like protease); CP533_2499 (Uncharacterized protein) -> Serine carboxypeptidase, and Aspartic peptidase A1 family
CP533_3572 (Uncharacterized protein); CP533_0749 (Carboxypeptidase); CP533_0636 (Uncharacterized protein); CP533_3404 (Beta-galactosidase); CP533_0702 (Carboxypeptidase); CP533_0439 (Uncharacterized protein); CP533_2831 (Beta-galactosidase); CP533_3715 (Putative aspartyl protease); CP533_3669 (Peptidase A1 domain-containing protein); CP533_2499 (Uncharacterized protein) -> Serine carboxypeptidase, and Glycosyl hydrolases family 35
CP533_0749 (Carboxypeptidase); CP533_0636 (Uncharacterized protein); CP533_3404 (Beta-galactosidase); CP533_0439 (Uncharacterized protein); CP533_2831 (Beta-galactosidase) -> Glycosyl hydrolases family 35, and Serine carboxypeptidase
CP533_1000 (Putative aspartyl protease); CP533_0608 (Putative aspartyl protease); CP533_0903 (Putative aspartyl protease); CP533_0694 (Uncharacterized protein); CP533_1588 (Putative aspartyl protease); CP533_5797 (Putative subtilisin-like protease) -> Eukaryotic aspartyl protease, and Peptidase inhibitor I9
CP533_0353 (BZIP domain-containing protein); CP533_0283 (BZIP domain-containing protein); CP533_6817 (APH domain-containing protein); CP533_1281 (Uncharacterized protein); CP533_1839 (Uncharacterized protein) -> JNK (c-Jun kinases) phosphorylation and  activation mediated by activated human TAK1, and Basic region leucin zipper
CP533_4637 (Uncharacterized protein); CP533_1465 (Uncharacterized protein); CP533_4675 (Uncharacterized protein); CP533_0538 (Aa_trans domain-containing protein); CP533_1795 (Uncharacterized protein) -> Organic anion transporters, and Regulation of membrane potential
CP533_1474 (Uncharacterized protein); CP533_2695 (LCCL domain-containing protein); CP533_1030 (Uncharacterized protein); CP533_0518 (Zn(2)-C6 fungal-type domain-containing protein); CP533_6935 (Uncharacterized protein); CP533_6888 (Uncharacterized protein); CP533_6304 (FAD-binding FR-type domain-containing protein); CP533_5754 (Uncharacterized protein); CP533_4594 (Uncharacterized protein); CP533_1499 (FAD-binding FR-type domain-containing protein); CP533_3720 (FAD-binding FR-type domain-containing protein); CP533_3991 (Uncharacterized protein); CP533_4851 (Uncharacterized protein); CP533_6308 (FAD-binding FR-type domain-containing protein); CP533_0047 (DUF2415 domain-containing protein); CP533_3780 (FAD-binding FR-type domain-containing protein); CP533_4097 (Uncharacterized protein); CP533_0133 (FAD-binding FR-type domain-containing protein); CP533_3535 (FAD-binding FR-type domain-containing protein); CP533_2709 (Uncharacterized protein); CP533_2421 (Uncharacterized protein); CP533_1396 (Uncharacterized protein); CP533_4321 (FAD-binding FR-type domain-containing protein); CP533_3769 (Uncharacterized protein); CP533_6148 (Uncharacterized protein); CP533_5286 (Uncharacterized protein); CP533_5839 (Uncharacterized protein); CP533_2153 (R3H-assoc domain-containing protein); CP533_1799 (Uncharacterized protein); CP533_6795 (Uncharacterized protein); CP533_1098 (Uncharacterized protein); CP533_5419 (FAD-binding FR-type domain-containing protein) -> Mixed, incl. FAD-binding 8, and Calcium:sodium antiporter activity
CP533_2695 (LCCL domain-containing protein); CP533_6888 (Uncharacterized protein); CP533_6304 (FAD-binding FR-type domain-containing protein); CP533_5754 (Uncharacterized protein); CP533_1499 (FAD-binding FR-type domain-containing protein); CP533_3991 (Uncharacterized protein); CP533_4851 (Uncharacterized protein); CP533_6308 (FAD-binding FR-type domain-containing protein); CP533_0047 (DUF2415 domain-containing protein); CP533_3780 (FAD-binding FR-type domain-containing protein); CP533_4097 (Uncharacterized protein); CP533_0133 (FAD-binding FR-type domain-containing protein); CP533_3535 (FAD-binding FR-type domain-containing protein); CP533_2709 (Uncharacterized protein); CP533_2421 (Uncharacterized protein); CP533_4321 (FAD-binding FR-type domain-containing protein); CP533_3769 (Uncharacterized protein); CP533_1799 (Uncharacterized protein); CP533_1098 (Uncharacterized protein); CP533_5419 (FAD-binding FR-type domain-containing protein) -> Mixed, incl. FAD-binding 8, and Copper acquisition factor BIM1-like
CP533_6304 (FAD-binding FR-type domain-containing protein); CP533_1499 (FAD-binding FR-type domain-containing protein); CP533_4851 (Uncharacterized protein); CP533_6308 (FAD-binding FR-type domain-containing protein); CP533_0133 (FAD-binding FR-type domain-containing protein); CP533_3535 (FAD-binding FR-type domain-containing protein); CP533_2709 (Uncharacterized protein); CP533_4321 (FAD-binding FR-type domain-containing protein); CP533_1799 (Uncharacterized protein); CP533_5419 (FAD-binding FR-type domain-containing protein) -> FAD-binding 8, and PB1 domain
CP533_4851 (Uncharacterized protein); CP533_6308 (FAD-binding FR-type domain-containing protein); CP533_2709 (Uncharacterized protein); CP533_1799 (Uncharacterized protein); CP533_5419 (FAD-binding FR-type domain-containing protein) -> Ferric-chelate reductase activity, and PB1 domain
CP533_2695 (LCCL domain-containing protein); CP533_5754 (Uncharacterized protein); CP533_3991 (Uncharacterized protein); CP533_0047 (DUF2415 domain-containing protein); CP533_2421 (Uncharacterized protein) -> Mixed, incl. LCCL domain superfamily, and Peptidase S33 tripeptidyl aminopeptidase-like, C-terminal
CP533_1474 (Uncharacterized protein); CP533_1030 (Uncharacterized protein); CP533_0518 (Zn(2)-C6 fungal-type domain-containing protein); CP533_6935 (Uncharacterized protein); CP533_4594 (Uncharacterized protein); CP533_3720 (FAD-binding FR-type domain-containing protein); CP533_1396 (Uncharacterized protein); CP533_6148 (Uncharacterized protein); CP533_5286 (Uncharacterized protein); CP533_2153 (R3H-assoc domain-containing protein); CP533_6795 (Uncharacterized protein) -> Mixed, incl. Calcium:sodium antiporter activity, and Ferric-chelate reductase (NADPH) activity
CP533_1474 (Uncharacterized protein); CP533_6935 (Uncharacterized protein); CP533_3720 (FAD-binding FR-type domain-containing protein); CP533_6148 (Uncharacterized protein); CP533_2153 (R3H-assoc domain-containing protein); CP533_6795 (Uncharacterized protein) -> Mixed, incl. Ferric-chelate reductase (NADPH) activity, and R3H domain superfamily
CP533_2586 (GFA domain-containing protein); CP533_1505 (EVE domain-containing protein); CP533_4791 (Threonylcarbamoyl-AMP synthase); CP533_4197 (Protein kinase domain-containing protein); KAE1 (tRNA N6-adenosine threonylcarbamoyltransferase); CP533_5705 (tRNA N6-adenosine threonylcarbamoyltransferase, mitochondrial); CP533_0038 (Uncharacterized protein); CP533_0131 (GFA domain-containing protein); CP533_6561 (Acylphosphatase); CP533_4293 (GFA domain-containing protein); CP533_0593 (Uncharacterized protein); CP533_2176 (S1-like domain-containing protein) -> Mixed, incl. tRNA threonylcarbamoyladenosine modification, and Glutathione-dependent formaldehyde-activating enzyme
CP533_4791 (Threonylcarbamoyl-AMP synthase); CP533_4197 (Protein kinase domain-containing protein); KAE1 (tRNA N6-adenosine threonylcarbamoyltransferase); CP533_5705 (tRNA N6-adenosine threonylcarbamoyltransferase, mitochondrial); CP533_0038 (Uncharacterized protein) -> tRNA threonylcarbamoyladenosine modification, and Tyrosine-protein kinase, active site
CP533_4664 (Uncharacterized protein); CP533_4051 (Uncharacterized protein); CP533_2382 (Tyrosinase_Cu-bd domain-containing protein); CP533_2923 (Tyrosinase_Cu-bd domain-containing protein); CP533_6018 (Uncharacterized protein); CP533_3646 (Uncharacterized protein); CP533_5499 (LsmAD domain-containing protein); CP533_1980 (Uncharacterized protein); CP533_3424 (Uncharacterized protein); CP533_5902 (Uncharacterized protein); CP533_3440 (Uncharacterized protein); CP533_1807 (Aspzincin_M35 domain-containing protein) -> Mixed, incl. Caspase domain, and Tyrosinase copper-binding domain
CP533_4051 (Uncharacterized protein); CP533_6018 (Uncharacterized protein); CP533_5499 (LsmAD domain-containing protein); CP533_1980 (Uncharacterized protein); CP533_3424 (Uncharacterized protein); CP533_5902 (Uncharacterized protein); CP533_3440 (Uncharacterized protein) -> Mixed, incl. Caspase domain, and EXS family
CP533_0952 (WD_REPEATS_REGION domain-containing protein); CP533_2823 (BZIP domain-containing protein); CP533_0394 (Uncharacterized protein); CP533_2502 (BZIP domain-containing protein); CP533_0588 (Uncharacterized protein) -> Activation of the AP-1 family of transcription factors, and Mediator complex binding
CP533_5999 (Uncharacterized protein); CP533_0418 (Sen15 domain-containing protein); CP533_5683 (Uncharacterized protein); CP533_2360 (Uncharacterized protein); CP533_1957 (Uncharacterized protein); CP533_6106 (Tubulin-specific chaperone A); CP533_2526 (Uncharacterized protein); CP533_0453 (tRNA_int_end_N2 domain-containing protein); CP533_0052 (Uncharacterized protein); CP533_4403 (Uncharacterized protein); CP533_6922 (Endo/exonuclease/phosphatase domain-containing protein); CP533_2315 (Uncharacterized protein); CP533_2809 (Uncharacterized protein); CP533_0919 (Uncharacterized protein); CP533_0822 (Uncharacterized protein); CP533_2847 (Endonuclease); CP533_5698 (Uncharacterized protein); CP533_2454 (Uncharacterized protein); CP533_4262 (CAP-Gly domain-containing protein); CP533_3808 (tRNA ligase); CP533_4236 (Uncharacterized protein); CP533_6424 (Uncharacterized protein); CP533_0114 (Carbonic anhydrase); CP533_0183 (Uncharacterized protein); CP533_6739 (Uncharacterized protein); CP533_2068 (SAM-dependent MTase TRM10-type domain-containing protein); CP533_4091 (Uncharacterized protein); CP533_5059 (Uncharacterized protein); CP533_4237 (Uncharacterized protein); CP533_1800 (TFCD_C domain-containing protein); CP533_1999 (TLDc domain-containing protein); CP533_5410 (Uncharacterized protein); CP533_1894 (Uncharacterized protein); CP533_1144 (Uncharacterized protein); CP533_1693 (Uncharacterized protein) -> Mixed, incl. Tubulin complex assembly, and tRNA splicing, via endonucleolytic cleavage and ligation
CP533_0418 (Sen15 domain-containing protein); CP533_5683 (Uncharacterized protein); CP533_2360 (Uncharacterized protein); CP533_1957 (Uncharacterized protein); CP533_2526 (Uncharacterized protein); CP533_0453 (tRNA_int_end_N2 domain-containing protein); CP533_0052 (Uncharacterized protein); CP533_6922 (Endo/exonuclease/phosphatase domain-containing protein); CP533_2315 (Uncharacterized protein); CP533_2809 (Uncharacterized protein); CP533_0822 (Uncharacterized protein); CP533_2847 (Endonuclease); CP533_5698 (Uncharacterized protein); CP533_2454 (Uncharacterized protein); CP533_3808 (tRNA ligase); CP533_4236 (Uncharacterized protein); CP533_2068 (SAM-dependent MTase TRM10-type domain-containing protein); CP533_1999 (TLDc domain-containing protein); CP533_1894 (Uncharacterized protein); CP533_1144 (Uncharacterized protein); CP533_1693 (Uncharacterized protein) -> Mixed, incl. tRNA splicing, via endonucleolytic cleavage and ligation, and IRE1alpha activates chaperones
CP533_1957 (Uncharacterized protein); CP533_0052 (Uncharacterized protein); CP533_2847 (Endonuclease); CP533_5698 (Uncharacterized protein); CP533_2454 (Uncharacterized protein); CP533_4236 (Uncharacterized protein); CP533_2068 (SAM-dependent MTase TRM10-type domain-containing protein); CP533_1144 (Uncharacterized protein) -> Mixed, incl. MatE, and DNA catabolic process
CP533_0418 (Sen15 domain-containing protein); CP533_5683 (Uncharacterized protein); CP533_2360 (Uncharacterized protein); CP533_0453 (tRNA_int_end_N2 domain-containing protein); CP533_2315 (Uncharacterized protein); CP533_2809 (Uncharacterized protein); CP533_0822 (Uncharacterized protein); CP533_3808 (tRNA ligase); CP533_1999 (TLDc domain-containing protein); CP533_1693 (Uncharacterized protein) -> Mixed, incl. tRNA splicing, via endonucleolytic cleavage and ligation, and TLDc domain
CP533_0418 (Sen15 domain-containing protein); CP533_0453 (tRNA_int_end_N2 domain-containing protein); CP533_2315 (Uncharacterized protein); CP533_0822 (Uncharacterized protein); CP533_3808 (tRNA ligase) -> tRNA splicing, via endonucleolytic cleavage and ligation
CP533_5999 (Uncharacterized protein); CP533_6106 (Tubulin-specific chaperone A); CP533_4403 (Uncharacterized protein); CP533_0919 (Uncharacterized protein); CP533_4262 (CAP-Gly domain-containing protein); CP533_6424 (Uncharacterized protein); CP533_0114 (Carbonic anhydrase); CP533_0183 (Uncharacterized protein); CP533_5059 (Uncharacterized protein); CP533_4237 (Uncharacterized protein); CP533_1800 (TFCD_C domain-containing protein); CP533_5410 (Uncharacterized protein) -> Tubulin complex assembly, and Carbonate dehydratase activity
CP533_5999 (Uncharacterized protein); CP533_6106 (Tubulin-specific chaperone A); CP533_4262 (CAP-Gly domain-containing protein); CP533_6424 (Uncharacterized protein); CP533_4237 (Uncharacterized protein); CP533_1800 (TFCD_C domain-containing protein) -> Post-chaperonin tubulin folding pathway, and Villin/Gelsolin
CP533_1052 (DUF2040 domain-containing protein); CP533_6944 (J domain-containing protein); CP533_0880 (Ubiquitin-like domain-containing protein); CP533_3126 (Uncharacterized protein); CP533_0887 (Uncharacterized protein); CP533_6498 (J domain-containing protein); CP533_2968 (Uncharacterized protein); CP533_4439 (Uncharacterized protein); CP533_2239 (Uncharacterized protein); CP533_4284 (DBR1 domain-containing protein); CP533_3732 (Uncharacterized protein); CP533_2393 (DNA_binding_1 domain-containing protein); CP533_1162 (Oligosaccharide translocation protein RFT1); CP533_2268 (Uncharacterized protein); CP533_2277 (Uncharacterized protein); CP533_4859 (Uncharacterized protein); CP533_1138 (Uncharacterized protein); CP533_1787 (G-patch domain-containing protein) -> Mostly uncharacterized, incl. Spliceosomal complex disassembly, and Cwf19-like protein
CP533_1052 (DUF2040 domain-containing protein); CP533_0880 (Ubiquitin-like domain-containing protein); CP533_3126 (Uncharacterized protein); CP533_0887 (Uncharacterized protein); CP533_2968 (Uncharacterized protein); CP533_4439 (Uncharacterized protein); CP533_2239 (Uncharacterized protein); CP533_4859 (Uncharacterized protein); CP533_1138 (Uncharacterized protein); CP533_1787 (G-patch domain-containing protein) -> Mixed, incl. Transmembrane protein 135, and Regulation of telomere maintenance
CP533_3126 (Uncharacterized protein); CP533_2968 (Uncharacterized protein); CP533_2239 (Uncharacterized protein); CP533_1138 (Uncharacterized protein); CP533_1787 (G-patch domain-containing protein) -> Mixed, incl. Regulation of telomere maintenance, and Cactus-binding C-terminus of cactin protein
CP533_6944 (J domain-containing protein); CP533_6498 (J domain-containing protein); CP533_4284 (DBR1 domain-containing protein); CP533_3732 (Uncharacterized protein); CP533_2393 (DNA_binding_1 domain-containing protein); CP533_2268 (Uncharacterized protein) -> Mixed, incl. Cwf19-like protein, and Alkylated DNA binding
CP533_3047 (Uncharacterized protein); CP533_4643 (Uncharacterized protein); CP533_5729 (Uncharacterized protein); CP533_5023 (Uncharacterized protein); CP533_0818 (Uncharacterized protein) -> Mixed, incl. Protein of unknown function DUF3716, and Establishment of mitotic sister chromatid cohesion
CP533_0860 (PITH domain-containing protein); CP533_3129 (Uncharacterized protein); CP533_0409 (Uncharacterized protein); CP533_1443 (Uncharacterized protein); CP533_4398 (TauD domain-containing protein); CP533_6481 (Uncharacterized protein); CP533_1135 (Thioredoxin domain-containing protein); CP533_0097 (TauD domain-containing protein); CP533_5403 (Rtf2 domain-containing protein); CP533_5439 (Thioredoxin domain-containing protein); CP533_3526 (Thioredoxin domain-containing protein) -> Mixed, incl. Thioredoxin-disulfide reductase activity, and Carnitine synthesis
CP533_0860 (PITH domain-containing protein); CP533_4398 (TauD domain-containing protein); CP533_6481 (Uncharacterized protein); CP533_1135 (Thioredoxin domain-containing protein); CP533_0097 (TauD domain-containing protein) -> Carnitine synthesis, and Thioredoxin-disulfide reductase activity
CP533_0891 (Uncharacterized protein); CP533_4604 (CTLH domain-containing protein); CP533_5998 (Protein yippee-like); CP533_3027 (DUF676 domain-containing protein); CP533_2600 (Protein YOP1); CP533_0392 (Zinc_ribbon_10 domain-containing protein); CP533_6924 (B30.2/SPRY domain-containing protein); CP533_0053 (Reticulon-like protein); CP533_0881 (Uncharacterized protein); CP533_3387 (Uncharacterized protein); CP533_3260 (SBDS domain-containing protein); CP533_3275 (Uncharacterized protein); CP533_1483 (Protein YOP1); CP533_4447 (RRM domain-containing protein); CP533_4179 (Yippee domain-containing protein); CP533_1311 (Uncharacterized protein); CP533_6911 (Uncharacterized protein); CP533_5592 (CTLH domain-containing protein); CP533_1555 (Uncharacterized protein); CP533_6136 (DUF1279 domain-containing protein); CP533_1487 (Protein YIP); CP533_6137 (Uncharacterized protein); CP533_0564 (Uncharacterized protein); CP533_1421 (Cytochrome c oxidase assembly protein COX20, mitochondrial); CP533_2642 (Uncharacterized protein); CP533_3809 (Uncharacterized protein); CP533_4764 (Uncharacterized protein); CP533_0585 (Thioredoxin domain-containing protein); CP533_4174 (Uncharacterized protein); CP533_3148 (RNA12 domain-containing protein); SEY1 (Protein SEY1); CP533_2036 (Uncharacterized protein); CP533_1635 (Uncharacterized protein); CP533_1247 (Protein kish); CP533_1819 (ML domain-containing protein); CP533_5921 (Uncharacterized protein); CP533_1821 (Uncharacterized protein); CP533_1934 (Protein YIP); CP533_5394 (Uncharacterized protein) -> Mixed, incl. Negative regulation of gluconeogenesis, and Endoplasmic reticulum tubular network organization
